A KEGG organism pathway
Organism: Methylocystis heyeri (Prokaryotes > Bacteria > Alphaproteobacteria > Methylocystis)
Projected from a reference pathway through KEGG orthologs, so not all of it need apply to this organism.
Only part of this genome's gene assignments is listed here.

Reactions:
* Homogentisate => 4-Maleylacetoacetate. Homogentisate + Oxygen <=> 4-Maleylacetoacetate (R02519, EC 1.13.11.5). Catalysed by homogentisate 1,2-dioxygenase: H2LOC_016930.
* 4-Maleylacetoacetate <=> 4-Fumarylacetoacetate (R03181, EC 5.2.1.2). Catalysed by maleylacetoacetate isomerase: maiA (H2LOC_016920).
* 4-Fumarylacetoacetate => Fumarate + Acetoacetate. Acetoacetate + Fumarate <=> 4-Fumarylacetoacetate + H2O (R01364, EC 3.7.1.2). Catalysed by fumarylacetoacetate (FAA) hydrolase: H2LOC_016935.
* Lactoyl-CoA => (S)-Lactate. Lactoyl-CoA + Acetate <=> (S)-Lactate + Acetyl-CoA (R05508, EC 2.8.3.1). Catalysed by propionate CoA-transferase: H2LOC_016275.
* Acrylamide => Acrylic acid. Acrylic acid + Ammonia <=> Acrylamide + H2O (R05551, EC 3.5.1.4). Catalysed by amidase: H2LOC_016195.
* 2-Phenylacetamide => Phenylacetic acid. 2-Phenylacetamide + H2O <=> Phenylacetic acid + Ammonia (R02540, EC 3.5.1.4). Catalysed by amidase: H2LOC_016195.

Name of this pathway: Styrene degradation - Methylocystis heyeri
KEGG pathway mhey00643
Class: Metabolism > Xenobiotics biodegradation and metabolism
